RNA processing > pre-mRNA splicing > U6-associated LSm accessory ribonucleoprotein complex > component LSm5
Cenchrus purpureus, MapMan bin assignment (PLAZA 5.0)

Identifier: 16.2.3.5
Parent bin: RNA processing > pre-mRNA splicing > U6-associated LSm accessory ribonucleoprotein complex

Genes assigned to this bin (3):
- GWHGAORA037797
- GWHGAORA037808
- GWHGAORA002840
